Purine metabolism in Oleispira sp.
Subsystem of Oleispira_sp__MAG_01__testmultiplegenomes_RAST_fbamodel_SEED_model (TheMEMOLab/SalmonMicrobialGenomeAtlas_SMGA), a genome-scale metabolic model of Oleispira sp.. It holds 66 reactions and 64 genes.
The model file names no subsystems; reactions are grouped by the subsystem or pathway that their identifiers have in BiGG, VMH, KEGG or MetaCyc, so a group may be only a fragment of its pathway.

- ATP + AMP + H+ <-> 2 ADP in the cytosol_0. ATP:AMP phosphotransferase (EC 2.7.4.3), encoded by Oleispira_sp._MAG_01__testmultiplegenomes.RAST.CDS.1344.
- ATP + Sulfate <-> PPi + APS in the cytosol_0. ATP:sulfate adenylyltransferase (EC 2.7.7.4), encoded by (Oleispira_sp._MAG_01__testmultiplegenomes.RAST.CDS.9 or Oleispira_sp._MAG_01__testmultiplegenomes.RAST.CDS.2654) or (Oleispira_sp._MAG_01__testmultiplegenomes.RAST.CDS.2690 or Oleispira_sp._MAG_01__testmultiplegenomes.RAST.CDS.10).
- ATP + APS -> ADP + 3-phosphoadenylylsulfate + H+ in the cytosol_0. ATP:adenylylsulfate 3'-phosphotransferase (EC 2.7.1.25), encoded by Oleispira_sp._MAG_01__testmultiplegenomes.RAST.CDS.1606.
- H2O + NAD + HYXN <-> NADH + H+ + XAN in the cytosol_0. hypoxanthine NAD plus oxidoreductase (EC 1.17.1.4), encoded by Oleispira_sp._MAG_01__testmultiplegenomes.RAST.CDS.2350 or Oleispira_sp._MAG_01__testmultiplegenomes.RAST.CDS.2351 or Oleispira_sp._MAG_01__testmultiplegenomes.RAST.CDS.2351.
- H2O + NAD + XAN -> NADH + H+ + Urate in the cytosol_0. xanthine:NAD+ oxidoreductase (EC 1.1.1.204, 1.17.1.4), encoded by Oleispira_sp._MAG_01__testmultiplegenomes.RAST.CDS.2350 and Oleispira_sp._MAG_01__testmultiplegenomes.RAST.CDS.2351 and Oleispira_sp._MAG_01__testmultiplegenomes.RAST.CDS.2351.
- PRPP + XAN -> PPi + H+ + XMP in the cytosol_0. XMP:pyrophosphate phosphoribosyltransferase (EC 2.4.2.22, 2.4.2.8), encoded by Oleispira_sp._MAG_01__testmultiplegenomes.RAST.CDS.2358.
- H2O + ATP + L-Glutamine + XMP -> PPi + AMP + L-Glutamate + 3 H+ + GMP in the cytosol_0. Xanthosine-5'-phosphate:L-glutamine amido-ligase (AMP-forming) (EC 6.3.5.2), encoded by Oleispira_sp._MAG_01__testmultiplegenomes.RAST.CDS.1551 or Oleispira_sp._MAG_01__testmultiplegenomes.RAST.CDS.1551.
- H2O + GMP -> Phosphate + Guanosine in the cytosol_0. Guanosine 5'-monophosphate phosphohydrolase (EC 3.1.3.5), encoded by Oleispira_sp._MAG_01__testmultiplegenomes.RAST.CDS.2587 or Oleispira_sp._MAG_01__testmultiplegenomes.RAST.CDS.970.
- ATP + H+ + GMP <-> ADP + GDP in the cytosol_0. ATP GMP phosphotransferase (EC 2.7.4.8), encoded by Oleispira_sp._MAG_01__testmultiplegenomes.RAST.CDS.2130.
- H2O + XMP -> Phosphate + Xanthosine in the cytosol_0. Xanthosine 5'-phosphate phosphohydrolase (EC 3.1.3.5), encoded by Oleispira_sp._MAG_01__testmultiplegenomes.RAST.CDS.2587 or Oleispira_sp._MAG_01__testmultiplegenomes.RAST.CDS.970.
- H2O + NAD + IMP <-> NADH + H+ + XMP in the cytosol_0. IMP:NAD+ oxidoreductase (EC 1.1.1.205), encoded by Oleispira_sp._MAG_01__testmultiplegenomes.RAST.CDS.1550.
- H2O + XTP -> PPi + 2 H+ + XMP in the cytosol_0. XTP pyrophosphohydrolase (EC 3.6.1.-, 3.6.1.19, 3.6.1.66), encoded by Oleispira_sp._MAG_01__testmultiplegenomes.RAST.CDS.279.
- H2O + Guanosine 3',5'-bis(diphosphate) -> PPi + GDP in the cytosol_0. guanosine 3 5 bisdiphosphate 3 diphosphohydrolase (EC 3.1.7.2), encoded by Oleispira_sp._MAG_01__testmultiplegenomes.RAST.CDS.2132.
- H2O + Allantoate <-> Urea + Ureidoglycolate in the cytosol_0. Allantoate amidinohydrolase (EC 3.5.3.4), encoded by Oleispira_sp._MAG_01__testmultiplegenomes.RAST.CDS.2348.
- H2O + 2 H+ + Urea -> CO2 + 2 NH3 in the cytosol_0. Urea amidohydrolase (EC 3.5.1.5), encoded by (Oleispira_sp._MAG_01__testmultiplegenomes.RAST.CDS.3051 and Oleispira_sp._MAG_01__testmultiplegenomes.RAST.CDS.3045 and Oleispira_sp._MAG_01__testmultiplegenomes.RAST.CDS.3046 and Oleispira_sp._MAG_01__testmultiplegenomes.RAST.CDS.3047) or (Oleispira_sp._MAG_01__testmultiplegenomes.RAST.CDS.3050 and Oleispira_sp._MAG_01__testmultiplegenomes.RAST.CDS.3049 and Oleispira_sp._MAG_01__testmultiplegenomes.RAST.CDS.3048).
- Ureidoglycolate <-> Glyoxalate + Urea in the cytosol_0. S ureidoglycolate urea lyase glyoxylate forming (EC 4.3.2.3), encoded by Oleispira_sp._MAG_01__testmultiplegenomes.RAST.CDS.2345.
- ATP + GDP <-> ADP + GTP in the cytosol_0. ATP GDP phosphotransferase (EC 2.7.4.6), encoded by Oleispira_sp._MAG_01__testmultiplegenomes.RAST.CDS.1359.
- H2O + AMP -> Phosphate + Adenosine in the cytosol_0. Adenosine 5'-monophosphate phosphohydrolase (EC 3.1.3.5), encoded by (Oleispira_sp._MAG_01__testmultiplegenomes.RAST.CDS.1268 or Oleispira_sp._MAG_01__testmultiplegenomes.RAST.CDS.2632) or Oleispira_sp._MAG_01__testmultiplegenomes.RAST.CDS.2587.
- H2O + H+ + Adenosine -> NH3 + Inosine in the cytosol_0. Adenosine aminohydrolase (EC 3.5.4.4), encoded by Oleispira_sp._MAG_01__testmultiplegenomes.RAST.CDS.278.
- H2O + AppppA -> 2 ADP in the cytosol_0. P1 P4 bis5 adenosyl tetraphosphate nucleotidebisphosphohydrolase (EC 3.6.1.41), encoded by Oleispira_sp._MAG_01__testmultiplegenomes.RAST.CDS.504.
- H2O + GDP -> Phosphate + 2 H+ + GMP in the cytosol_0. GDP phosphohydrolase (EC 3.6.1.42, 3.6.1.5, 3.6.1.6), encoded by Oleispira_sp._MAG_01__testmultiplegenomes.RAST.CDS.1709.
- ATP + IDP <-> ADP + ITP in the cytosol_0. ATP IDP phosphotransferase (EC 2.7.4.6), encoded by Oleispira_sp._MAG_01__testmultiplegenomes.RAST.CDS.1359.
- H2O + ITP -> PPi + 2 H+ + IMP in the cytosol_0. Inosine 5'-triphosphate pyrophosphohydrolase (EC 3.6.1.-, 3.6.1.19, 3.6.1.8), encoded by Oleispira_sp._MAG_01__testmultiplegenomes.RAST.CDS.279.
- GTP + L-Aspartate + IMP -> Phosphate + GDP + 2 H+ + Adenylosuccinate in the cytosol_0. IMP:L-aspartate ligase (GDP-forming) (EC 6.3.4.4), encoded by Oleispira_sp._MAG_01__testmultiplegenomes.RAST.CDS.3203.
- Adenylosuccinate <-> AMP + Fumarate in the cytosol_0. N6 1 2 dicarboxyethylAMP AMP lyase fumarate forming (EC 4.3.2.2), encoded by Oleispira_sp._MAG_01__testmultiplegenomes.RAST.CDS.2245 or Oleispira_sp._MAG_01__testmultiplegenomes.RAST.CDS.2245.
- SAICAR <-> H+ + Fumarate + AICAR in the cytosol_0. 1 5 Phosphoribosyl 5 amino 4 N succinocarboxamide imidazole AMP lyase (EC 4.3.2.2), encoded by Oleispira_sp._MAG_01__testmultiplegenomes.RAST.CDS.2245.
- PPi + H+ + AICAR <-> PRPP + 5-Amino-4-imidazolecarboxyamide in the cytosol_0. 1 5 Phosphoribosyl 5 amino 4 imidazolecarboxamide pyrophosphate phosphoribosyltransferase (EC 2.4.2.7), encoded by Oleispira_sp._MAG_01__testmultiplegenomes.RAST.CDS.2942.
- PRPP + HYXN -> PPi + H+ + IMP in the cytosol_0. IMP diphosphate phospho D ribosyltransferase (EC 2.4.2.8), encoded by Oleispira_sp._MAG_01__testmultiplegenomes.RAST.CDS.635 or Oleispira_sp._MAG_01__testmultiplegenomes.RAST.CDS.447.
- H2O + IMP -> Phosphate + Inosine in the cytosol_0. Inosine 5'-monophosphate phosphohydrolase (EC 3.1.3.5, 3.1.3.99), encoded by Oleispira_sp._MAG_01__testmultiplegenomes.RAST.CDS.2587 or Oleispira_sp._MAG_01__testmultiplegenomes.RAST.CDS.970.
- H2O + IMP <-> FAICAR in the cytosol_0. IMP 1,2-hydrolase (decyclizing) (EC 2.1.2.3, 3.5.4.10), encoded by Oleispira_sp._MAG_01__testmultiplegenomes.RAST.CDS.781.
- 10-Formyltetrahydrofolate + AICAR <-> Tetrahydrofolate + FAICAR in the cytosol_0. 10 Formyltetrahydrofolate 5 phosphoribosyl 5 amino 4 imidazolecarboxamide formyltransferase (EC 2.1.2.3), encoded by Oleispira_sp._MAG_01__testmultiplegenomes.RAST.CDS.781.
- 10-Formyltetrahydrofolate + GAR <-> H+ + Tetrahydrofolate + N-Formyl-GAR in the cytosol_0. 10 Formyltetrahydrofolate 5 phosphoribosylglycinamide formyltransferase (EC 2.1.2.2), encoded by Oleispira_sp._MAG_01__testmultiplegenomes.RAST.CDS.2518.
- H2O + ATP + L-Glutamine + N-Formyl-GAR -> ADP + Phosphate + L-Glutamate + H+ + 5'-Phosphoribosylformylglycinamidine in the cytosol_0. 5 Phosphoribosylformylglycinamide L glutamine amido ligase ADP forming (EC 6.3.5.3), encoded by Oleispira_sp._MAG_01__testmultiplegenomes.RAST.CDS.440 and Oleispira_sp._MAG_01__testmultiplegenomes.RAST.CDS.440.
- ATP + 5'-Phosphoribosylformylglycinamidine -> ADP + Phosphate + H+ + AIR in the cytosol_0. 2 Formamido N1 5 phosphoribosylacetamidine cyclo ligase ADP forming (EC 6.3.3.1), encoded by Oleispira_sp._MAG_01__testmultiplegenomes.RAST.CDS.2519.
- ATP + H2CO3 + AIR -> ADP + Phosphate + H+ + 5-phosphoribosyl-5-carboxyaminoimidazole in the cytosol_0. 5 amino 1 5 phospho D ribosylimidazole carbon dioxide ligase ADP forming (EC 6.3.4.18), encoded by Oleispira_sp._MAG_01__testmultiplegenomes.RAST.CDS.1460.
- 5-phosphoribosyl-5-carboxyaminoimidazole <-> 5'-Phosphoribosyl-4-carboxy-5-aminoimidazole in the cytosol_0. 5-carboxyamino-1-(5-phospho-D-ribosyl)imidazole carboxymutase (EC 5.4.99.18), encoded by Oleispira_sp._MAG_01__testmultiplegenomes.RAST.CDS.1461.
- ATP + L-Aspartate + 5'-Phosphoribosyl-4-carboxy-5-aminoimidazole -> ADP + Phosphate + H+ + SAICAR in the cytosol_0. 1 5 Phosphoribosyl 5 amino 4 carboxyimidazole L aspartate ligase ADP forming (EC 6.3.2.6), encoded by Oleispira_sp._MAG_01__testmultiplegenomes.RAST.CDS.2994.
- PRPP + Adenine -> PPi + AMP + H+ in the cytosol_0. AMP diphosphate phospho D ribosyltransferase (EC 2.4.2.7, 2.4.2.8), encoded by Oleispira_sp._MAG_01__testmultiplegenomes.RAST.CDS.2942.
- H2O + L-Glutamine + PRPP -> PPi + L-Glutamate + H+ + 5-Phosphoribosylamine in the cytosol_0. 5 phosphoribosylamine diphosphate phospho alpha D ribosyltransferase glutamate amidating (EC 2.4.2.14), encoded by Oleispira_sp._MAG_01__testmultiplegenomes.RAST.CDS.2097.
- ATP + Glycine + 5-Phosphoribosylamine -> ADP + Phosphate + H+ + GAR in the cytosol_0. 5-Phospho-D-ribosylamine:glycine ligase (ADP-forming) (EC 6.3.4.13), encoded by Oleispira_sp._MAG_01__testmultiplegenomes.RAST.CDS.779.
- PRPP + Guanine -> PPi + H+ + GMP in the cytosol_0. GMP diphosphate 5 phospho alpha D ribosyltransferase (EC 2.4.2.22, 2.4.2.7, 2.4.2.8), encoded by (Oleispira_sp._MAG_01__testmultiplegenomes.RAST.CDS.447 or Oleispira_sp._MAG_01__testmultiplegenomes.RAST.CDS.635) or Oleispira_sp._MAG_01__testmultiplegenomes.RAST.CDS.2358.
- H2O + ADPribose -> AMP + 2 H+ + ribose-5-phosphate in the cytosol_0. ADPribose ribophosphohydrolase (EC 3.6.1.-, 3.6.1.13, 3.6.1.21), encoded by Oleispira_sp._MAG_01__testmultiplegenomes.RAST.CDS.1915 or Oleispira_sp._MAG_01__testmultiplegenomes.RAST.CDS.1436.
- ADP + trdrd -> H2O + dADP + trdox in the cytosol_0. 2 Deoxyadenosine 5 diphosphate oxidized thioredoxin 2 oxidoreductase (EC 1.17.4.1), encoded by Oleispira_sp._MAG_01__testmultiplegenomes.RAST.CDS.2865 or Oleispira_sp._MAG_01__testmultiplegenomes.RAST.CDS.2864.
- ATP + H+ + dAMP <-> ADP + dADP in the cytosol_0. ATP dAMP phosphotransferase (EC 2.7.4.11, 2.7.4.3), encoded by Oleispira_sp._MAG_01__testmultiplegenomes.RAST.CDS.1344.
- ATP + dADP <-> ADP + dATP in the cytosol_0. ATP dADP phosphotransferase (EC 2.7.4.6), encoded by Oleispira_sp._MAG_01__testmultiplegenomes.RAST.CDS.1359.
- ATP + GTP -> AMP + 2 H+ + Guanosine 5'-triphosphate,3'-diphosphate in the cytosol_0. ATP GTP 3 diphosphotransferase (EC 2.7.6.5), encoded by Oleispira_sp._MAG_01__testmultiplegenomes.RAST.CDS.1340 or Oleispira_sp._MAG_01__testmultiplegenomes.RAST.CDS.2132.
- ATP -> PPi + H+ + cAMP in the cytosol_0. ATP diphosphate lyase cyclizing 3 5 cyclic AMP forming (EC 4.6.1.1), encoded by Oleispira_sp._MAG_01__testmultiplegenomes.RAST.CDS.2325 or Oleispira_sp._MAG_01__testmultiplegenomes.RAST.CDS.1905 or Oleispira_sp._MAG_01__testmultiplegenomes.RAST.CDS.540.
- H2O + cAMP <-> AMP + H+ in the cytosol_0. Adenosine 3',5'-phosphate 5'-nucleotidohydrolase (EC 3.1.4.17, 3.1.4.53), encoded by Oleispira_sp._MAG_01__testmultiplegenomes.RAST.CDS.1917.
- H2O + 2',3'-Cyclic AMP -> H+ + 3'-AMP in the cytosol_0. 2',3'-Cyclic AMP 3'-nucleotidohydrolase (EC 3.1.4.16), encoded by Oleispira_sp._MAG_01__testmultiplegenomes.RAST.CDS.3380.
- H2O + 2',3'-Cyclic GMP -> H+ + Gp in the cytosol_0. 2',3'-Cyclic GMP 3'-nucleotidohydrolase (EC 3.1.4.16), encoded by Oleispira_sp._MAG_01__testmultiplegenomes.RAST.CDS.3380.
- H2O + GTP -> Phosphate + GDP + H+ in the cytosol_0. GTP phosphohydrolase (vesicle-releasing) (EC 3.6.1.15, 3.6.1.5, 3.6.5.1), encoded by Oleispira_sp._MAG_01__testmultiplegenomes.RAST.CDS.1897.
- H2O + dAMP -> Phosphate + Deoxyadenosine in the cytosol_0. 2'-Deoxyadenosine 5'-monophosphate phosphohydrolase (EC 3.1.3.5), encoded by Oleispira_sp._MAG_01__testmultiplegenomes.RAST.CDS.2587 or Oleispira_sp._MAG_01__testmultiplegenomes.RAST.CDS.970.
- H2O + H+ + Deoxyadenosine -> NH3 + Deoxyinosine in the cytosol_0. Deoxyadenosine aminohydrolase (EC 3.5.4.4), encoded by Oleispira_sp._MAG_01__testmultiplegenomes.RAST.CDS.278.
- H2O + GTP -> PPi + 2 H+ + GMP in the cytosol_0. GTP diphosphohydrolase diphosphate forming (EC 3.6.1.19, 3.6.1.8), encoded by Oleispira_sp._MAG_01__testmultiplegenomes.RAST.CDS.1341.
- GDP + trdrd -> H2O + dGDP + trdox in the cytosol_0. 2 Deoxyguanosine 5 diphosphate oxidized thioredoxin 2 oxidoreductase (EC 1.17.4.1), encoded by (Oleispira_sp._MAG_01__testmultiplegenomes.RAST.CDS.971 or Oleispira_sp._MAG_01__testmultiplegenomes.RAST.CDS.369) or Oleispira_sp._MAG_01__testmultiplegenomes.RAST.CDS.2865 or Oleispira_sp._MAG_01__testmultiplegenomes.RAST.CDS.2864.
- ATP + H+ + dGMP <-> ADP + dGDP in the cytosol_0. ATP:(d)GMP phosphotransferase (EC 2.7.4.12, 2.7.4.8), encoded by Oleispira_sp._MAG_01__testmultiplegenomes.RAST.CDS.2130.
- ATP + dGDP <-> ADP + dGTP in the cytosol_0. ATP dGDP phosphotransferase (EC 2.7.4.6), encoded by Oleispira_sp._MAG_01__testmultiplegenomes.RAST.CDS.1359.
- H2O + dGTP -> PPi + 2 H+ + dGMP in the cytosol_0. 2 Deoxyguanosine 5 triphosphate diphosphohydrolase (EC 3.6.1.-, 3.6.1.19), encoded by Oleispira_sp._MAG_01__testmultiplegenomes.RAST.CDS.1341.
- H2O + dGMP -> Phosphate + Deoxyguanosine in the cytosol_0. 2'-Deoxyguanosine 5'-monophosphate phosphohydrolase (EC 3.1.3.5), encoded by Oleispira_sp._MAG_01__testmultiplegenomes.RAST.CDS.970 or Oleispira_sp._MAG_01__testmultiplegenomes.RAST.CDS.2587.
- H2O + ATP -> PPi + AMP + 2 H+ in the cytosol_0. ATP diphosphohydrolase diphosphate forming (EC 3.6.1.8), encoded by Oleispira_sp._MAG_01__testmultiplegenomes.RAST.CDS.1341 or Oleispira_sp._MAG_01__testmultiplegenomes.RAST.CDS.3376.
- H2O + 5-Hydroxyisourate -> H+ + 5-Hydroxy-2-oxo-4-ureido-2,5-dihydro-1H-imidazole-5-carboxylate in the cytosol_0. 5-Hydroxyisourate amidohydrolase (EC 3.5.2.17), encoded by Oleispira_sp._MAG_01__testmultiplegenomes.RAST.CDS.2346.
- 5-Hydroxy-2-oxo-4-ureido-2,5-dihydro-1H-imidazole-5-carboxylate -> CO2 + (R)-Allantoin in the cytosol_0. rxn04457, encoded by unknown gene.
- H+ + 5-Hydroxy-2-oxo-4-ureido-2,5-dihydro-1H-imidazole-5-carboxylate -> CO2 + (S)-(+)-allantoin in the cytosol_0. 5-hydroxy-2-oxo-4-ureido-2,5-dihydro-1H-imidazole-5-carboxylate carboxy-lyase [(S)-allantoin-forming] (EC 4.1.1.97), encoded by Oleispira_sp._MAG_01__testmultiplegenomes.RAST.CDS.2347.
- H2O + H+ + Guanine -> NH3 + XAN in the cytosol_0. Guanine aminohydrolase (EC 3.5.4.3), encoded by Oleispira_sp._MAG_01__testmultiplegenomes.RAST.CDS.2357 or Oleispira_sp._MAG_01__testmultiplegenomes.RAST.CDS.2344.
- ATP + dIDP <-> ADP + dITP in the cytosol_0. ATP dIDP phosphotransferase (EC 2.7.4.6), encoded by Oleispira_sp._MAG_01__testmultiplegenomes.RAST.CDS.1359.
- H2O + dITP -> PPi + 2 H+ + dIMP in the cytosol_0. 2'-Deoxyinosine-5'-triphosphate pyrophosphohydrolase (EC 3.6.1.-, 3.6.1.19), encoded by Oleispira_sp._MAG_01__testmultiplegenomes.RAST.CDS.279.